Organism: Xanthomonas populi. Proteins placed by automatic annotation (unreviewed entries).

Sub-pathway: glutathione from L-cysteine and L-glutamate
Step 2 of 2: glutathione synthase (EC 6.3.2.3). Genes: gshB (XpopCFBP1817_01880, A0A2S7F477)
  gamma-L-glutamyl-L-cysteine + glycine + ATP = glutathione + ADP + phosphate + H(+) [RHEA:13557]

Pathway: glutathione biosynthesis (sulfur metabolism) in Xanthomonas populi.
